# RNA biosynthesis > organelle machinery > RNA polymerase activities > plastid-encoded RNA polymerase (PEP) complex > core components > core component RpoA

Organism: Solanum lycopersicum
Source: MapMan bin assignment (MapMan store resource 539)

Genes assigned to this bin (3):
- rpoA (RNA polymerase alpha subunit)
- Solyc09g050062
- Solyc00g500157

Identifier: 15.6.1.2.1.1
Parent bin: RNA biosynthesis > organelle machinery > RNA polymerase activities > plastid-encoded RNA polymerase (PEP) complex > core components
